One subsystem of EMBL GEMs Aliiroseovarius sediminilitoris DSM 29439, a genome-scale metabolic model of Aliiroseovarius sediminilitoris DSM 29439: 15 reactions and 19 genes.
The model file names no subsystems; reactions are grouped by the subsystem or pathway that their identifiers have in BiGG, VMH, KEGG or MetaCyc, so a group may be only a fragment of its pathway.

- ATP + Alpha-D-Ribose 5-phosphate ⇌ AMP + H+ + 5-Phospho-alpha-D-ribose 1-diphosphate in the cytosol. Phosphoribosylpyrophosphate synthetase (EC 2.7.6.1), encoded by WP_091428599.1 or WP_091429913.1.
- ATP + 5-Phospho-alpha-D-ribose 1-diphosphate → Diphosphate + 1-(5-Phosphoribosyl)-ATP in the cytosol. ATP phosphoribosyltransferase (EC 2.4.2.17), encoded by WP_091431479.1.
- H2O + 1-(5-Phosphoribosyl)-ATP → H+ + Diphosphate + 1-(5-Phosphoribosyl)-AMP in the cytosol. Phosphoribosyl-ATP pyrophosphatase (EC 3.6.1.31), encoded by WP_091428908.1 or WP_091432262.1.
- H2O + 1-(5-Phosphoribosyl)-AMP → 1-(5-Phosphoribosyl)-5-[(5-phosphoribosylamino)methylideneamino]imidazole-4-carboxamide in the cytosol. Phosphoribosyl-AMP cyclohydrolase (EC 3.5.4.19), encoded by WP_091428908.1 or WP_091432262.1.
- 1-(5-Phosphoribosyl)-5-[(5-phosphoribosylamino)methylideneamino]imidazole-4-carboxamide ⇌ 5-[(5-phospho-1-deoxyribulos-1-ylamino)methylideneamino]-1-(5-phosphoribosyl)imidazole-4-carboxamide in the cytosol. 1-(5-phosphoribosyl)-5-[(5-phosphoribosylamino)methylideneamino)imidazole-4-carboxamide isomerase (EC 5.3.1.16), encoded by WP_091428913.1 or WP_091430494.1.
- L-Glutamine + 5-[(5-phospho-1-deoxyribulos-1-ylamino)methylideneamino]-1-(5-phosphoribosyl)imidazole-4-carboxamide → 5-Amino-1-(5-Phospho-D-ribosyl)imidazole-4-carboxamide + D-erythro-1-(Imidazol-4-yl)glycerol 3-phosphate + L-Glutamate + H+ in the cytosol. Imidazole-glycerol-3-phosphate synthase (EC 4.1.3.-), encoded by WP_091428909.1 or (WP_091428909.1 and WP_091428917.1).
- D-erythro-1-(Imidazol-4-yl)glycerol 3-phosphate → H2O + 3-(Imidazol-4-yl)-2-oxopropyl phosphate in the cytosol. Imidazoleglycerol-phosphate dehydratase (EC 4.2.1.19), encoded by WP_091428919.1.
- L-Glutamate + 3-(Imidazol-4-yl)-2-oxopropyl phosphate → 2-Oxoglutarate + L-Histidinol phosphate in the cytosol. Histidinol-phosphate transaminase (EC 2.6.1.9), encoded by WP_091428530.1.
- H2O + L-Histidinol phosphate → L-Histidinol + Phosphate in the cytosol. Histidinol-phosphatase (EC 3.1.3.15), encoded by WP_091428919.1 or WP_091429097.1.
- H2O + L-Histidinol + 2 NAD+ → 3 H+ + L-Histidine + 2 NADH in the cytosol. Histidinol dehydrogenase (EC 1.1.1.23), encoded by WP_091428884.1 or WP_091432831.1.
- L-Histidine → Ammonium + Urocanate in the cytosol. Histidase r (EC 4.3.1.3), encoded by WP_091433004.1.
- H2O + Urocanate → 4-Imidazolone-5-propanoate in the cytosol. Urocanase (EC 4.2.1.49), encoded by WP_091432998.1.
- H2O + 4-Imidazolone-5-propanoate → H+ + N-Formimidoyl-L-glutamate in the cytosol. Imidazolonepropionase (EC 3.5.2.7), encoded by WP_091433005.1.
- 2 H+ + H2O + N-Formimidoyl-L-glutamate → Ammonia + N-Formyl-L-glutamate in the cytosol. FORGLUIH (EC 3.5.3.13), encoded by WP_091433010.1.
- H2O + N-Formyl-L-glutamate → Formate + L-Glutamate + 2 H+ in the cytosol. N-Formyl-L-glutamate amidohydrolase (EC 3.5.1.68), encoded by WP_091433001.1.

Subsystem: Histidine metabolism